# 29 > 5 > 5 > 1

Organism: Solanum tuberosum
Source: MapMan bin assignment (Mercator4 v7, UniTato)

Genes assigned to this bin (2):
- Soltu.DM.09G001530
- Soltu.DM.10G020110

Identifier: 29.5.5.1
Parent bin: 29 > 5 > 5
